A KEGG organism pathway
Organism: Bisgaardia hudsonensis (Prokaryotes > Bacteria > other Gammaproteobacteria > Bisgaardia)
Projected from a reference pathway through KEGG orthologs, so not all of it need apply to this organism.

## Reactions
UDP-N-acetyl-D-glucosamine + di-trans,poly-cis-Undecaprenyl phosphate => N-Acetyl-alpha-D-glucosaminyl-diphospho-ditrans,octacis-undecaprenol. UDP-N-acetyl-D-glucosamine + di-trans,poly-cis-Undecaprenyl phosphate <=> N-Acetyl-alpha-D-glucosaminyl-diphospho-ditrans,octacis-undecaprenol + UMP (R12859, EC 2.7.8.33). Catalysed by UDP-GlcNAc:undecaprenyl-phosphate/decaprenyl-phosphate GlcNAc-1-phosphate transferase: A6A11_06525.

This pathway is Teichoic acid biosynthesis - Bisgaardia hudsonensis.
KEGG pathway bhud00552
Class: Metabolism > Glycan biosynthesis and metabolism
